A KEGG organism pathway
Organism: Cupriavidus campinensis (Prokaryotes > Bacteria > Betaproteobacteria > Cupriavidus)
Derived from the reference map by orthology, which does not show that the pathway is active here.

[Reaction sequence 1]
1. Pyruvate + Thiamin diphosphate => 2-(alpha-Hydroxyethyl)thiamine diphosphate. Pyruvate + Thiamin diphosphate <=> 2-(alpha-Hydroxyethyl)thiamine diphosphate + CO2 (R00014, EC 1.2.4.1). Catalysed by pyruvate dehydrogenase E1 component: aceE (M5D45_06015).
2. 2-(alpha-Hydroxyethyl)thiamine diphosphate + Enzyme N6-(lipoyl)lysine <=> [Dihydrolipoyllysine-residue acetyltransferase] S-acetyldihydrolipoyllysine + Thiamin diphosphate (R03270, EC 1.2.4.1). Catalysed by pyruvate dehydrogenase E1 component: aceE.
3. [Dihydrolipoyllysine-residue acetyltransferase] S-acetyldihydrolipoyllysine <=> Acetyl-CoA + Enzyme N6-(dihydrolipoyl)lysine. Acetyl-CoA + Enzyme N6-(dihydrolipoyl)lysine <=> CoA + [Dihydrolipoyllysine-residue acetyltransferase] S-acetyldihydrolipoyllysine (R02569, EC 2.3.1.12). Catalysed by pyruvate dehydrogenase E2 component (dihydrolipoyllysine-residue acetyltransferase): aceF (M5D45_06020).
- Alternative to steps 1-3: Pyruvate => Acetyl-CoA. Pyruvate + CoA + NAD+ <=> Acetyl-CoA + CO2 + NADH + H+ (R00209, EC 1.2.1.104). Catalysed by pyruvate dehydrogenase E1 component: aceE; dihydrolipoyl dehydrogenase: lpdA (M5D45_06030), lpdA (M5D45_09830), lpdA (M5D45_21755), lpdA (M5D45_24865), M5D45_25805; pyruvate dehydrogenase E2 component (dihydrolipoyllysine-residue acetyltransferase): aceF.
4. Enzyme N6-(dihydrolipoyl)lysine <=> Enzyme N6-(lipoyl)lysine. Enzyme N6-(dihydrolipoyl)lysine + NAD+ <=> Enzyme N6-(lipoyl)lysine + NADH + H+ (R07618, EC 1.8.1.4). Catalysed by dihydrolipoyl dehydrogenase: lpdA, M5D45_25805.

[Reaction sequence 2]
1. Acetyl-CoA <=> Acetyl phosphate. Acetyl-CoA + Orthophosphate <=> CoA + Acetyl phosphate (R00230, EC 2.3.1.8). Catalysed by phosphate acetyltransferase: M5D45_03050, pta (M5D45_24770).
2. Acetyl phosphate <=> Acetate. ATP + Acetate <=> ADP + Acetyl phosphate (R00315, EC 2.7.2.1). Catalysed by acetate kinase: M5D45_03045.

[Reaction sequence 3]
1. Phosphoenolpyruvate + CO2 => Oxaloacetate. Orthophosphate + Oxaloacetate <=> H2O + Phosphoenolpyruvate + CO2 (R00345, EC 4.1.1.31). Catalysed by phosphoenolpyruvate carboxylase: ppc (M5D45_12995).
2. Oxaloacetate <=> (S)-Malate. (S)-Malate + NAD+ <=> Oxaloacetate + NADH + H+ (R00342, EC 1.1.1.37). Catalysed by malate dehydrogenase: M5D45_11640.

[Further reactions]
- (S)-Malate <=> Pyruvate + CO2. (S)-Malate + NADP+ <=> Pyruvate + CO2 + NADPH + H+ (R00216, EC 1.1.1.40). Catalysed by malate dehydrogenase (oxaloacetate-decarboxylating)(NADP+): M5D45_04345, M5D45_14325.
- Pyruvate <=> Phosphoenolpyruvate. ATP + Pyruvate + H2O <=> AMP + Phosphoenolpyruvate + Orthophosphate (R00199, EC 2.7.9.2). Catalysed by pyruvate, water dikinase: ppsA (M5D45_08515).
- Phosphoenolpyruvate => Pyruvate. ATP + Pyruvate <=> ADP + Phosphoenolpyruvate (R00200, EC 2.7.1.40). Catalysed by pyruvate kinase: pyk (M5D45_02740), pyk (M5D45_07765), pyk (M5D45_16695).
- Acetyl phosphate => Acetate. Acetyl phosphate + H2O <=> Acetate + Orthophosphate (R00317, EC 3.6.1.7). Catalysed by acylphosphatase: M5D45_14975.
- Acetate <=> Acetyl-CoA. ATP + Acetate + CoA <=> ADP + Acetyl-CoA + Orthophosphate (R00229, EC 6.2.1.13). Catalysed by acetate---CoA ligase (ADP-forming): M5D45_21905.
- Acetate <=> Acetyl adenylate. ATP + Acetate <=> Diphosphate + Acetyl adenylate (R00316, EC 6.2.1.1). Catalysed by acetyl-CoA synthetase: M5D45_05270, acs (M5D45_11120).
- Acetyl adenylate <=> Acetyl-CoA. Acetyl adenylate + CoA <=> AMP + Acetyl-CoA (R00236, EC 6.2.1.1). Catalysed by acetyl-CoA synthetase: M5D45_05270, acs.
- Acetyl-CoA => Acetoacetyl-CoA. 2 Acetyl-CoA <=> CoA + Acetoacetyl-CoA (R00238, EC 2.3.1.9). Catalysed by acetyl-CoA C-acetyltransferase: M5D45_00635, M5D45_06260, M5D45_06280, M5D45_21835.
- Acetyl-CoA => (S)-Malate. (S)-Malate + CoA <=> Acetyl-CoA + H2O + Glyoxylate (R00472, EC 2.3.3.9). Catalysed by malate synthase: aceB (M5D45_09025).
- Pyruvate => Acetate. Pyruvate + Ubiquinone + H2O <=> Acetate + Ubiquinol + CO2 (R03145, EC 1.2.5.1). Catalysed by pyruvate dehydrogenase (quinone): poxB (M5D45_24190).
- Acetate <=> Acetyl-CoA. Succinyl-CoA + Acetate <=> Acetyl-CoA + Succinate (R10343, EC 2.8.3.18). Catalysed by succinyl-CoA:acetate CoA-transferase: M5D45_25920.
- Acetyl-CoA => Malonyl-CoA. ATP + Acetyl-CoA + HCO3- <=> ADP + Orthophosphate + Malonyl-CoA (R00742, EC 6.4.1.2). Catalysed by acetyl-CoA carboxylase, biotin carboxylase subunit: M5D45_07745, accC (M5D45_14415); acetyl-CoA carboxylase carboxyl transferase subunit alpha: M5D45_05410; acetyl-CoA carboxylase carboxyl transferase subunit beta: accD (M5D45_11500); acetyl-CoA carboxylase biotin carboxyl carrier protein: accB (M5D45_14410).
- Acetyl-CoA <=> Acetate. Acetyl-CoA + Propanoate <=> Acetate + Propanoyl-CoA (R00928, EC 2.8.3.1). Catalysed by propionate CoA-transferase: M5D45_12025.
- Acetyl-CoA => alpha-Isopropylmalate. alpha-Isopropylmalate + CoA <=> Acetyl-CoA + 3-Methyl-2-oxobutanoic acid + H2O (R01213, EC 2.3.3.13). Catalysed by 2-isopropylmalate synthase: M5D45_04550, leuA (M5D45_18115).
- Phosphoenolpyruvate => Pyruvate. Nucleoside triphosphate + Pyruvate <=> NDP + Phosphoenolpyruvate (R02320, EC 2.7.1.40). Catalysed by pyruvate kinase: pyk.
- (S)-Malate <=> Fumarate. (S)-Malate <=> Fumarate + H2O (R01082, EC 4.2.1.2). Catalysed by fumarate hydratase, class I: M5D45_11130; fumarate hydratase, class II: M5D45_19305, fumC (M5D45_28885).
- (S)-Lactate <=> Pyruvate. (S)-Lactate + NAD+ <=> Pyruvate + NADH + H+ (R00703, EC 1.1.1.27). Catalysed by L-lactate dehydrogenase: M5D45_03030.
- Acetaldehyde <=> Acetate. Acetaldehyde + NAD+ + H2O <=> Acetate + NADH + H+ (R00710, EC 1.2.1.3). Catalysed by aldehyde dehydrogenase (NAD+): M5D45_03370, M5D45_08400, M5D45_19970, M5D45_21355, M5D45_23300, M5D45_25280, M5D45_28010.
- Ethanol <=> Acetaldehyde. Ethanol + NAD+ <=> Acetaldehyde + NADH + H+ (R00754, EC 1.1.1.1). Catalysed by S-(hydroxymethyl)glutathione dehydrogenase / alcohol dehydrogenase: M5D45_21295, M5D45_24475; alcohol dehydrogenase, propanol-preferring: M5D45_05570.
- (R)-S-Lactoylglutathione => (R)-Lactate. (R)-S-Lactoylglutathione + H2O <=> Glutathione + (R)-Lactate (R01736, EC 3.1.2.6). Catalysed by hydroxyacylglutathione hydrolase: gloB (M5D45_10810), M5D45_16600.
- (R)-Lactaldehyde <=> Methylglyoxal. (R)-Lactaldehyde + NAD+ <=> Methylglyoxal + NADH + H+ (R02527, EC 1.1.1.79). Catalysed by glyoxylate/hydroxypyruvate reductase: M5D45_00705.
- (R)-S-Lactoylglutathione <=> Methylglyoxal. (R)-S-Lactoylglutathione <=> Glutathione + Methylglyoxal (R02530, EC 4.4.1.5). Catalysed by lactoylglutathione lyase: gloA (M5D45_02390).

[Other genes on the map]
- M5D45_11400: D-glycerate dehydrogenase [K00090; EC 1.1.1.79, 1.1.1.81, 1.1.1.215]

This pathway is Pyruvate metabolism - Cupriavidus campinensis.
KEGG pathway ccam00620
Class: Metabolism > Carbohydrate metabolism

[Modules complete in this genome]
- Phosphate acetyltransferase-acetate kinase pathway, acetyl-CoA => acetate (M00579)
- CAM (Crassulacean acid metabolism), dark (M00168)
- Pyruvate oxidation, pyruvate => acetyl-CoA (M00307)
